Glycine biosynthesis in Pseudodesulfovibrio senegalensis

Class: Amino-acid biosynthesis. Proteins placed by automatic annotation (unreviewed entries).

Sub-pathway: glycine from L-serine
Step 1 of 1: glycine hydroxymethyltransferase (EC 2.1.2.1). Genes: glyA (F8A88_06505, A0A6N6N2V4)
  (6R)-5,10-methylene-5,6,7,8-tetrahydrofolate + glycine + H2O = (6S)-5,6,7,8-tetrahydrofolate + L-serine [RHEA:15481]
